DTDP-L-rhamnose biosynthesis in Flavobacterium aquaticum

Class: Carbohydrate biosynthesis. Proteins placed by automatic annotation (unreviewed entries).

Member: dTDP-4-dehydrorhamnose 3,5-epimerase (EC 5.1.3.13). Genes: B0I03_103126 (A0A327YSZ7)
  dTDP-4-dehydro-6-deoxy-alpha-D-glucose = dTDP-4-dehydro-beta-L-rhamnose [RHEA:16969]
Member: dTDP-4-dehydrorhamnose reductase (EC 1.1.1.133). Genes: B0I03_103125 (A0A327YRU3)
  dTDP-beta-L-rhamnose + NADP(+) = dTDP-4-dehydro-beta-L-rhamnose + NADPH + H(+) [RHEA:21796]
